Protoporphyrin-IX biosynthesis in Zunongwangia atlantica 22II14-10F7

Class: Porphyrin-containing compound metabolism. Proteins placed by automatic annotation (unreviewed entries).

Sub-pathway: 5-aminolevulinate from L-glutamyl-tRNA(Glu)
Step 1 of 2: glutamyl-tRNA reductase (EC 1.2.1.70). Genes: hemA (IIF7_11832, A0A1Y1T297)
  (S)-4-amino-5-oxopentanoate + tRNA(Glu) + NADP(+) = L-glutamyl-tRNA(Glu) + NADPH + H(+) [RHEA:12344]
Step 2 of 2: glutamate-1-semialdehyde 2,1-aminomutase (EC 5.4.3.8). Genes: hemL (IIF7_03831, A0A1Y1T6E7)
  (S)-4-amino-5-oxopentanoate = 5-aminolevulinate [RHEA:14265]

Sub-pathway: coproporphyrinogen-III from 5-aminolevulinate
Step 1 of 4: porphobilinogen synthase (EC 4.2.1.24). Genes: IIF7_11872 (A0A1Y1T2A1)
  2 5-aminolevulinate = porphobilinogen + 2 H2O + H(+) [RHEA:24064]
Step 4 of 4: uroporphyrinogen decarboxylase (EC 4.1.1.37). Genes: hemE (IIF7_11847, A0A1Y1T3W7)
  uroporphyrinogen III + 4 H(+) = coproporphyrinogen III + 4 CO2 [RHEA:19865]

Sub-pathway: protoporphyrinogen-IX from coproporphyrinogen-III (AdoMet route)
Step 1 of 1: coproporphyrinogen dehydrogenase (EC 1.3.98.3). Genes: IIF7_02366 (A0A1Y1T8D9)
  coproporphyrinogen III + 2 S-adenosyl-L-methionine = protoporphyrinogen IX + 2 5'-deoxyadenosine + 2 L-methionine + 2 CO2 [RHEA:15425]

Sub-pathway: protoporphyrin-IX from protoporphyrinogen-IX
Step 1 of 1. Genes: IIF7_11807 (A0A1Y1T3H7)
  protoporphyrinogen IX + 3 A = protoporphyrin IX + 3 AH2 [RHEA:62000]
Step 1 of 1: protoporphyrinogen IX dehydrogenase (quinone) (EC 1.3.5.3). Genes: hemG (IIF7_01305, A0A1Y1T8H5)
  protoporphyrinogen IX + 3 a ubiquinone = protoporphyrin IX + 3 a ubiquinol [RHEA:63936]
  protoporphyrinogen IX + 3 a quinone = protoporphyrin IX + 3 a quinol [RHEA:65032]
  protoporphyrinogen IX + 3 a menaquinone = protoporphyrin IX + 3 a menaquinol [RHEA:27409]
